# Phenylalanine, tyrosine and tryptophan biosynthesis - Planococcus rifietoensis
KEGG pathway prt00400
Organism: Planococcus rifietoensis (Prokaryotes > Bacteria > Bacilli > Planococcus)
The steps and any description are KEGG's general ones. This genome's genes are matched to them by orthology.
Class: Metabolism > Amino acid metabolism

Shikimate pathway, phosphoenolpyruvate + erythrose-4P => chorismate (module M00022, complete in this genome)
Step 1: Phosphoenolpyruvate + D-Erythrose 4-phosphate => 2-Dehydro-3-deoxy-D-arabino-heptonate 7-phosphate. Phosphoenolpyruvate + D-Erythrose 4-phosphate + H2O <=> 2-Dehydro-3-deoxy-D-arabino-heptonate 7-phosphate + Orthophosphate (R01826, EC 2.5.1.54). Catalysed by 3-deoxy-7-phosphoheptulonate synthase / chorismate mutase: AUC31_03685.
Step 2: 2-Dehydro-3-deoxy-D-arabino-heptonate 7-phosphate => 3-Dehydroquinate. 2-Dehydro-3-deoxy-D-arabino-heptonate 7-phosphate <=> 3-Dehydroquinate + Orthophosphate (R03083, EC 4.2.3.4). Catalysed by 3-dehydroquinate synthase: AUC31_00690.
Step 3: 3-Dehydroquinate <=> 3-Dehydroshikimate. 3-Dehydroquinate <=> 3-Dehydroshikimate + H2O (R03084, EC 4.2.1.10). Catalysed by 3-dehydroquinate dehydratase II: AUC31_02385.
Step 4: 3-Dehydroshikimate <=> Shikimate. Shikimate + NADP+ <=> 3-Dehydroshikimate + NADPH + H+ (R02413, EC 1.1.1.25). Catalysed by shikimate dehydrogenase: AUC31_02775.
Step 5: Shikimate => Shikimate 3-phosphate. ATP + Shikimate <=> ADP + Shikimate 3-phosphate (R02412, EC 2.7.1.71). Catalysed by shikimate kinase: AUC31_02415, AUC31_08610.
Step 6: Shikimate 3-phosphate <=> 5-O-(1-Carboxyvinyl)-3-phosphoshikimate. Phosphoenolpyruvate + Shikimate 3-phosphate <=> Orthophosphate + 5-O-(1-Carboxyvinyl)-3-phosphoshikimate (R03460, EC 2.5.1.19). Catalysed by 3-phosphoshikimate 1-carboxyvinyltransferase: AUC31_00705.
Step 7: 5-O-(1-Carboxyvinyl)-3-phosphoshikimate => Chorismate. 5-O-(1-Carboxyvinyl)-3-phosphoshikimate <=> Chorismate + Orthophosphate (R01714, EC 4.2.3.5). Catalysed by chorismate synthase: AUC31_00685.

Tryptophan biosynthesis, chorismate => tryptophan (module M00023, partly present)
Step 1: Chorismate => Anthranilate. Chorismate + Ammonia <=> Anthranilate + Pyruvate + H2O (R00985, EC 4.1.3.27). Catalysed by anthranilate synthase component I: AUC31_08805; anthranilate synthase component II: AUC31_08800. Alternatively: Chorismate + L-Glutamine <=> Anthranilate + Pyruvate + L-Glutamate (R00986, EC 4.1.3.27). Catalysed by anthranilate synthase component I: AUC31_08805; anthranilate synthase component II: AUC31_08800.
Step 2: Anthranilate <=> N-(5-Phospho-D-ribosyl)anthranilate. N-(5-Phospho-D-ribosyl)anthranilate + Diphosphate <=> Anthranilate + 5-Phospho-alpha-D-ribose 1-diphosphate (R01073, EC 2.4.2.18). Catalysed by anthranilate phosphoribosyltransferase: AUC31_07825.
Step 3: N-(5-Phospho-D-ribosyl)anthranilate <=> 1-(2-Carboxyphenylamino)-1-deoxy-D-ribulose 5-phosphate. Reaction R03509. No gene is listed for this step.
Step 4: 1-(2-Carboxyphenylamino)-1-deoxy-D-ribulose 5-phosphate <=> Indoleglycerol phosphate. 1-(2-Carboxyphenylamino)-1-deoxy-D-ribulose 5-phosphate <=> Indoleglycerol phosphate + CO2 + H2O (R03508, EC 4.1.1.48). Catalysed by indole-3-glycerol phosphate synthase: AUC31_07820.
Step 5: Indoleglycerol phosphate <=> L-Tryptophan. L-Serine + Indoleglycerol phosphate <=> L-Tryptophan + D-Glyceraldehyde 3-phosphate + H2O (R02722, EC 4.2.1.20). Catalysed by tryptophan synthase alpha chain: AUC31_07810; tryptophan synthase beta chain: AUC31_07815.

Phenylalanine biosynthesis, chorismate => phenylpyruvate => phenylalanine (module M00024, partly present)
Step 1: Chorismate <=> Prephenate (R01715, EC 5.4.99.5). Catalysed by chorismate mutase: AUC31_00695; chorismate mutase: AUC31_02975; 3-deoxy-7-phosphoheptulonate synthase / chorismate mutase: AUC31_03685.
Step 2: Prephenate => Phenylpyruvate. Prephenate <=> Phenylpyruvate + H2O + CO2 (R01373, EC 4.2.1.51). Catalysed by prephenate dehydratase: AUC31_02970.
Step 3: Phenylpyruvate <=> L-Phenylalanine. L-Phenylalanine + 2-Oxoglutarate <=> Phenylpyruvate + L-Glutamate (R00694, EC 2.6.1.1, 2.6.1.9). Catalysed by aspartate aminotransferase: AUC31_00805; histidinol-phosphate aminotransferase: AUC31_08770.

Tyrosine biosynthesis, chorismate => HPP => tyrosine (module M00025, partly present)
Step 1: Chorismate <=> Prephenate. Reaction R01715 (AUC31_00695, AUC31_02975, AUC31_03685), as in step 1 of module M00024.
Step 2: Prephenate <=> 3-(4-Hydroxyphenyl)pyruvate. Prephenate + NAD+ <=> 3-(4-Hydroxyphenyl)pyruvate + CO2 + NADH + H+ (R01728, EC 1.3.1.12). Catalysed by prephenate dehydrogenase: AUC31_00700.
Step 3: 3-(4-Hydroxyphenyl)pyruvate <=> L-Tyrosine. L-Tyrosine + 2-Oxoglutarate <=> 3-(4-Hydroxyphenyl)pyruvate + L-Glutamate (R00734, EC 2.6.1.1, 2.6.1.9). Catalysed by aspartate aminotransferase: AUC31_00805; histidinol-phosphate aminotransferase: AUC31_08770.

Further reactions
- L-Arogenate => L-Phenylalanine. L-Arogenate <=> L-Phenylalanine + H2O + CO2 (R00691, EC 4.2.1.51). Catalysed by prephenate dehydratase: AUC31_02970.
- Indoleglycerol phosphate <=> Indole. Indoleglycerol phosphate <=> Indole + D-Glyceraldehyde 3-phosphate (R02340, EC 4.2.1.20). Catalysed by tryptophan synthase alpha chain: AUC31_07810; tryptophan synthase beta chain: AUC31_07815.
- Indole => L-Tryptophan. L-Serine + Indole <=> L-Tryptophan + H2O (R00674, EC 4.2.1.20). Catalysed by tryptophan synthase alpha chain: AUC31_07810; tryptophan synthase beta chain: AUC31_07815.

Modules complete in this genome
- Shikimate pathway, phosphoenolpyruvate + erythrose-4P => chorismate (M00022)
